XMP biosynthesis via salvage pathway in Lonepinella koalarum

Class: Purine metabolism. Proteins placed by automatic annotation (unreviewed entries).

Sub-pathway: XMP from xanthine
Step 1 of 1: xanthine phosphoribosyltransferase (EC 2.4.2.22); hypoxanthine phosphoribosyltransferase (EC 2.4.2.8). Genes: gpt (EV692_2291, A0A4R1KPV6)
  XMP + diphosphate = xanthine + 5-phospho-alpha-D-ribose 1-diphosphate [RHEA:10800]
  IMP + diphosphate = hypoxanthine + 5-phospho-alpha-D-ribose 1-diphosphate [RHEA:17973]
  GMP + diphosphate = guanine + 5-phospho-alpha-D-ribose 1-diphosphate [RHEA:25424]
